Organism: Enhydra lutris kenyoni. Proteins placed by automatic annotation (unreviewed entries).

Member: protein-synthesizing GTPase (EC 3.6.5.3). Genes: LOC111150059 (A0A2Y9JPU0)
  GTP + H2O = GDP + phosphate + H(+) [RHEA:19669]

Pathway: polypeptide chain elongation (protein biosynthesis) in Enhydra lutris kenyoni.
